Arginine and proline metabolism - Roseburia rectibacter
KEGG pathway rrk00330
Organism: Roseburia rectibacter (Prokaryotes > Bacteria > Clostridia > Roseburia)
Derived from the reference map by orthology, which does not show that the pathway is active here.
Class: Metabolism > Amino acid metabolism

## Proline biosynthesis, glutamate => proline (module M00015, complete in this genome)
Step 1: L-Glutamate => L-Glutamyl 5-phosphate. ATP + L-Glutamate <=> ADP + L-Glutamyl 5-phosphate (R00239, EC 2.7.2.11). Catalysed by glutamate 5-kinase: proB (H8S51_010690).
Step 2: L-Glutamyl 5-phosphate => L-Glutamate 5-semialdehyde. L-Glutamate 5-semialdehyde + Orthophosphate + NADP+ <=> L-Glutamyl 5-phosphate + NADPH + H+ (R03313, EC 1.2.1.41). Catalysed by glutamate-5-semialdehyde dehydrogenase: H8S51_010675.
Step 3: L-Glutamate 5-semialdehyde <=> (S)-1-Pyrroline-5-carboxylate. L-Glutamate 5-semialdehyde <=> (S)-1-Pyrroline-5-carboxylate + H2O (R03314). Non-enzymatic.
Step 4: (S)-1-Pyrroline-5-carboxylate <=> L-Proline. L-Proline + NADP+ <=> (S)-1-Pyrroline-5-carboxylate + NADPH + H+ (R01251, EC 1.5.1.2). Catalysed by pyrroline-5-carboxylate reductase: proC (H8S51_004765).

## Polyamine biosynthesis, arginine => agmatine => putrescine => spermidine (module M00133, partly present)
Step 1: L-Arginine => Agmatine. L-Arginine <=> Agmatine + CO2 (R00566, EC 4.1.1.19). Catalysed by arginine decarboxylase: H8S51_000865, H8S51_012670.
Step 2: Agmatine => Putrescine. Reaction R01157. No gene is listed for this step.
Step 3: New starting compound: S-Adenosyl-L-methionine => S-Adenosylmethioninamine. Reaction R00178. No gene is listed for this step.
Step 4: S-Adenosylmethioninamine + Putrescine => Spermidine. S-Adenosylmethioninamine + Putrescine <=> 5'-Methylthioadenosine + Spermidine (R01920, EC 2.5.1.16). Catalysed by spermidine synthase: speE (H8S51_012665).

## Further reactions
(S)-1-Pyrroline-5-carboxylate <=> L-Proline. L-Proline + NAD+ <=> (S)-1-Pyrroline-5-carboxylate + NADH + H+ (R01248, EC 1.5.1.2). Catalysed by pyrroline-5-carboxylate reductase: proC.
Agmatine => N-Carbamoylputrescine. Agmatine + H2O <=> N-Carbamoylputrescine + Ammonia (R01416, EC 3.5.3.12). Catalysed by agmatine deiminase: H8S51_012650.
N-Carbamoylputrescine => Putrescine. N-Carbamoylputrescine + H2O <=> Putrescine + CO2 + Ammonia (R01152, EC 3.5.1.53). Catalysed by N-carbamoylputrescine amidase: aguB (H8S51_012645).
Creatinine => N-Methylhydantoin. Creatinine + H2O <=> N-Methylhydantoin + Ammonia (R02922, EC 3.5.4.21). Catalysed by cytosine/creatinine deaminase: codA (H8S51_001305).
N-Methylhydantoin <=> N-Carbamoylsarcosine. ATP + N-Methylhydantoin + 2 H2O <=> ADP + Orthophosphate + N-Carbamoylsarcosine (R03187, EC 3.5.2.14). Catalysed by N-methylhydantoinase A: H8S51_008570.
L-1-Pyrroline-3-hydroxy-5-carboxylate => Hydroxyproline. Hydroxyproline + NAD+ <=> L-1-Pyrroline-3-hydroxy-5-carboxylate + NADH + H+ (R03291, EC 1.5.1.2). Catalysed by pyrroline-5-carboxylate reductase: proC.
L-1-Pyrroline-3-hydroxy-5-carboxylate => Hydroxyproline. Hydroxyproline + NADP+ <=> L-1-Pyrroline-3-hydroxy-5-carboxylate + NADPH + H+ (R03293, EC 1.5.1.2). Catalysed by pyrroline-5-carboxylate reductase: proC.
L-erythro-4-Hydroxyglutamate => (4R)-4-Hydroxy-2-oxoglutarate. L-erythro-4-Hydroxyglutamate + 2-Oxoglutarate <=> (4R)-4-Hydroxy-2-oxoglutarate + L-Glutamate (R05052, EC 2.6.1.1). Catalysed by aspartate aminotransferase: H8S51_006245.

## Modules complete in this genome
Proline biosynthesis, glutamate => proline (M00015)
